Target: LINC00269
Organism: Homo sapiens
Evidence: text mining, prediction, high-throughput screens or automatic expansion of pathway diagrams; not curated as such by hand
Identifier: Q8N2A0
Protein name: Putative uncharacterized protein encoded by LINC00269

Text-mined or predicted regulation:
Transcription factors without a cited paper, each regulates transcription of LINC00269: CEBPA, CTCF, FOXA1, HNF4A, PRDM14 [PAZAR, DoRothEA confidence D]